Various types of N-glycan biosynthesis - Serpula lacrymans
KEGG pathway sla00513
Organism: Serpula lacrymans (Eukaryotes > Fungi > Basidiomycetes > Agaricomycetes)
The steps and any description are KEGG's general ones. This genome's genes are matched to them by orthology.
Only part of this genome's gene assignments is listed here.
Class: Metabolism > Glycan biosynthesis and metabolism

Reactions
  (Glc)3 (GlcNAc)2 (Man)9 (PP-Dol)1 + Protein asparagine => Dolichyl diphosphate + (Glc)3 (GlcNAc)2 (Man)9 (Asn)1. Protein asparagine + G00008 <=> Dolichyl diphosphate + G00009 (R05976, EC 2.4.99.18). Catalysed by dolichyl-diphosphooligosaccharide---protein glycosyltransferase: SERLADRAFT_473761; dolichyl-diphosphooligosaccharide---protein glycosyltransferase subunit 3/6: SERLADRAFT_473881; dolichyl-diphosphooligosaccharide---protein glycosyltransferase subunit DDOST/WBP1: SERLADRAFT_474743.
  (GlcNAc)2 (Man)9 (Asn)1 => (GlcNAc)2 (Man)8 (Asn)1. H2O + G00011 <=> D-Mannose + G10694 (R06722, EC 3.2.1.209). Catalysed by endoplasmic reticulum Man9GlcNAc2 1,2-alpha-mannosidase: SERLADRAFT_480395.
  (GlcNAc)2 (Man)8 (Asn)1 => (GlcNAc)2 (Man)5 (Asn)1. G10694 + 3 H2O <=> G00012 + 3 D-Mannose (R12479, EC 3.2.1.113). Catalysed by mannosyl-oligosaccharide alpha-1,2-mannosidase: SERLADRAFT_371777, SERLADRAFT_445448.
  UDP-N-acetyl-D-glucosamine + N-Acetyl-D-glucosaminyldiphosphodolichol <=> UDP + N,N'-Chitobiosyldiphosphodolichol (R05970, EC 2.4.1.141). Catalysed by beta-1,4-N-acetylglucosaminyltransferase: SERLADRAFT_387382.
  GDP-D-mannose + N,N'-Chitobiosyldiphosphodolichol <=> GDP + G00003 (R05972, EC 2.4.1.142). Catalysed by beta-1,4-mannosyltransferase: SERLADRAFT_478855.
  GDP-D-mannose + G00003 <=> GDP + G00004 (R05973, EC 2.4.1.132). Catalysed by alpha-1,3/alpha-1,6-mannosyltransferase: SERLADRAFT_474957.
  G00005 + GDP-D-mannose <=> G10526 + GDP (R06127, EC 2.4.1.131). Catalysed by alpha-1,2-mannosyltransferase: SERLADRAFT_449889.
  G10526 + GDP-D-mannose <=> G00006 + GDP (R06128, EC 2.4.1.131). Catalysed by alpha-1,2-mannosyltransferase: SERLADRAFT_449889.
  GDP-D-mannose + G00004 <=> GDP + G00005 (R06238, EC 2.4.1.257). Catalysed by alpha-1,3/alpha-1,6-mannosyltransferase: SERLADRAFT_474957.
  Dolichyl phosphate D-mannose + G00006 <=> Dolichyl phosphate + G10595 (R06258, EC 2.4.1.258). Catalysed by alpha-1,3-mannosyltransferase: SERLADRAFT_475301.
  Dolichyl phosphate D-mannose + G10596 <=> Dolichyl phosphate + G10597 (R06260, EC 2.4.1.260). Catalysed by alpha-1,6-mannosyltransferase: SERLADRAFT_467450.
  Dolichyl phosphate D-mannose + G10597 <=> Dolichyl phosphate + G00007 (R06261, EC 2.4.1.261). Catalysed by alpha-1,2-mannosyltransferase: SERLADRAFT_359119.

Interactions and regulation (reference wiring, genes placed by orthology)
  SERLADRAFT_480395 [MAN1B] is linked to SERLADRAFT_371777 [MAN1A_C]/SERLADRAFT_445448 [MAN1A_C] (relation type not given).

Other genes on the map
  SERLADRAFT_361860: glycoside hydrolase family 20 protein [K12373; EC 3.2.1.52]
  SERLADRAFT_470075: glycoside hydrolase family 20 protein [K12373; EC 3.2.1.52]

Modules complete in this genome
  N-glycosylation by oligosaccharyltransferase (M00072)
